L-homocysteine biosynthesis in Tuber magnatum

Class: Amino-acid biosynthesis. Proteins placed by automatic annotation (unreviewed entries).

Sub-pathway: L-homocysteine from S-adenosyl-L-homocysteine
Step 1 of 1: adenosylhomocysteinase (EC 3.13.2.1). Genes: C7212DRAFT_321234 (A0A317SQN0)
  S-adenosyl-L-homocysteine + H2O = L-homocysteine + adenosine [RHEA:21708]
